# Secondary metabolism > phenolics > p-coumaroyl-CoA biosynthesis

Organism: Arabidopsis thaliana
Source: MapMan bin assignment (PLAZA 5.0)

Secondary metabolism > phenolics > p-coumaroyl-CoA biosynthesis > phenylalanine ammonia lyase activity (9):
AT1G15670 AT1G55270 AT1G80440 AT2G44130 AT3G59940 PAL1 PAL2 PAL3 PAL4

Secondary metabolism > phenolics > p-coumaroyl-CoA biosynthesis > cinnamate 4-hydroxylase (C4H) (1):
C4H

Secondary metabolism > phenolics > p-coumaroyl-CoA biosynthesis > p-coumarate:CoA ligase (4CL) (4):
4CL1, 4CL2, 4CL3, 4CL5

Identifier: 9.2.1
Parent bin: Secondary metabolism > phenolics
Child terms with annotated genes: Secondary metabolism > phenolics > p-coumaroyl-CoA biosynthesis > phenylalanine ammonia lyase activity (9); Secondary metabolism > phenolics > p-coumaroyl-CoA biosynthesis > cinnamate 4-hydroxylase (C4H) (1); Secondary metabolism > phenolics > p-coumaroyl-CoA biosynthesis > p-coumarate:CoA ligase (4CL) (4)
